Reactions with no subsystem in Chishuiella changwenlii DSM 27989
Subsystem of EMBL GEMs Chishuiella changwenlii DSM 27989, a genome-scale metabolic model of Chishuiella changwenlii DSM 27989. It holds 14 reactions and 10 genes.

1. Arsenate reductase (thioredoxin) (ASR2), EC 1.20.4.4
   Arsenate + Reduced thioredoxin => Arsenite + H2O + Oxidized thioredoxin  (cytosol)
   Genes: WP_072932673.1

2. Cysteine transaminase irreversible (CYSTAi), EC 2.6.1.3
   L-Glutamate + Mercaptopyruvate => 2-Oxoglutarate + L-Cysteine  (cytosol)

3. SCYSSL (SCYSSL_1)
   2 Reduced glutathione + S-Sulfo-L-cysteine <=> L-Cysteine + Oxidized glutathione + H+ + Sulfite  (cytosol)

4. Biomass reaction (Growth)
   0.000215957 10-Formyltetrahydrofolate + 0.497466 L-Alanine + 0.000215957 S-Adenosyl-L-methionine + 0.286451 L-Arginine + 0.233442 L-Asparagine + 0.233442 L-Aspartate + 52.4155 ATP + 0.00504062 Calcium + 0.00504062 Chloride + 0.000557809 CoA + 9.68419e-05 Co2+ + 0.129292 CTP + 0.000686609 Cu2+ + 0.0886878 L-Cysteine + 0.0253397 DATP + 0.0261638 DCTP + 0.0261638 DGTP + 0.0253397 DTTP + 0.000215957 FAD + 0.00650293 Fe2+ + 0.00756142 Fe3+ + 0.254849 L-Glutamine + 0.254849 L-Glutamate + 0.59329 Glycine + 0.208303 GTP + 47.0666 H2O + 0.0917461 L-Histidine + 0.281354 L-Isoleucine + 0.189029 Potassium + 0.436303 L-Leucine + 0.332324 L-Lysine + 0.148832 L-Methionine + 0.00840103 Magnesium + 0.000215957 5,10-Methylenetetrahydrofolate + 0.000669178 Mn2+ + 9.68419e-05 Menaquinol 8 + 0.00177318 NAD+ + 0.000432883 NADP+ + 0.179414 L-Phenylalanine + 0.214074 L-Proline + 0.000215957 Pyridoxal 5'-phosphate + 0.000215957 Riboflavin + 0.208977 L-Serine + 0.004201 Sulfate + 0.000215957 5,6,7,8-Tetrahydrofolate + 0.000215957 Thiamine diphosphate + 0.245675 L-Threonine + 0.0550478 L-Tryptophan + 0.133541 L-Tyrosine + 0.0968419 Undecaprenyl-diphospho-N-acetylmuramoyl-(N-acetylglucosamine)-L-ala-D-glu-meso-2,6-diaminopimeloyl-D-ala-D-ala + 0.139553 UTP + 0.409798 L-Valine + 0.000330231 Zinc => 52.2462 ADP + 52.2462 H+ + 52.242 Phosphate + 0.749462 Diphosphate  (cytosol)

5. Cystathionine b synthase (CYSTS_2)
   L-Homocysteine + L-Serine => H2O + L Cystathionine  (cytosol)

6. Cystathionine g lyase (CYSTGL_1)
   H2O + L Cystathionine => 2-Oxobutanoate + L-Cysteine + Ammonium  (cytosol)
   Genes: WP_072929030.1

7. 3 hydroxyacyl CoA dehydratase  3 hydroxydodecanoyl CoA (ECOAH5_2)
   (S)-3-Hydroxydodecanoyl-CoA <=> H2O + Trans Dodec 2 enoyl CoA  (cytosol)
   Genes: WP_072933920.1

8. 3 hydroxyacyl CoA dehydrogenase  acetoacetyl CoA (HACD1_2)
   Acetoacetyl-CoA + H+ + NADH <=> NAD+ + S 3 Hydroxybutyryl CoA  (cytosol)
   Genes: WP_072929801.1 or WP_072933264.1

9. 3 hydroxyacyl CoA dehydratase  3 hydroxybutanoyl CoA (ECOAH1_2)
   S 3 Hydroxybutyryl CoA <=> Crotonoyl-CoA + H2O  (cytosol)
   Genes: WP_072933920.1

10. Hydroxymethylglutaryl CoA synthase (ir) (HMGCOASi), EC 2.3.3.10
   Acetoacetyl-CoA + Acetyl-CoA + H2O => CoA + H+ + Hydroxymethylglutaryl CoA  (cytosol)
   Genes: WP_072932439.1

11. Hydroxymethylglutaryl CoA reductase (ir) (HMGCOARi), EC 1.1.1.34
   2 H+ + 2 NADPH + Hydroxymethylglutaryl CoA => CoA + 2 NADP+ + R Mevalonate  (cytosol)
   Genes: WP_072932633.1

12. Acetohydroxy acid isomeroreductase (KARA1i), EC 1.1.1.86
   (S)-2-Acetolactate + H+ + NADPH => (R)-2,3-Dihydroxy-3-methylbutanoate + NADP+  (cytosol)
   Genes: WP_072932717.1

13. Phosphoglycerate kinase (PGK_1)
   3-Phospho-D-glyceroyl phosphate + ADP <=> 3-Phospho-D-glycerate + ATP  (cytosol)
   Genes: WP_072932063.1

14. Phosphoglycerate mutase (PGM_1), EC 5.4.2.12
   3-Phospho-D-glycerate <=> D-Glycerate 2-phosphate  (cytosol)
   Genes: WP_072928683.1

Genes: WP_072932673.1, WP_072929030.1, WP_072933920.1, WP_072929801.1, WP_072933264.1, WP_072932633.1, WP_072932439.1, WP_072932717.1, WP_072932063.1, WP_072928683.1